Organism: Erwinia tracheiphila. Proteins placed by automatic annotation (unreviewed entries).

Member: 3-deoxy-manno-octulosonate-8-phosphatase (EC 3.1.3.45). Genes: SY86_21105 (A0A0M2KK04)
  3-deoxy-alpha-D-manno-2-octulosonate-8-phosphate + H2O = 3-deoxy-alpha-D-manno-oct-2-ulosonate + phosphate [RHEA:11500]
Member: 3-deoxy-8-phosphooctulonate synthase (EC 2.5.1.55). Genes: kdsA (SY86_04135, A0A0M2KC00)
  D-arabinose 5-phosphate + phosphoenolpyruvate + H2O = 3-deoxy-alpha-D-manno-2-octulosonate-8-phosphate + phosphate [RHEA:14053]
Member: UDP-4-amino-4-deoxy-L-arabinose formyltransferase (EC 2.1.2.13); UDP-glucuronic acid oxidase (UDP-4-keto-hexauronic acid decarboxylating) (EC 1.1.1.305). Genes: arnA (SY86_00645, A0A0M2KGJ0)
  UDP-4-amino-4-deoxy-beta-L-arabinose + (6R)-10-formyltetrahydrofolate = UDP-4-deoxy-4-formamido-beta-L-arabinose + (6S)-5,6,7,8-tetrahydrofolate + H(+) [RHEA:24706]
  UDP-alpha-D-glucuronate + NAD(+) = UDP-beta-L-threo-pentopyranos-4-ulose + CO2 + NADH [RHEA:24702]
Member: UDP-4-amino-4-deoxy-L-arabinose aminotransferase (EC 2.6.1.87). Genes: arnB (SY86_00635, A0A0M2KL78)
  UDP-4-amino-4-deoxy-beta-L-arabinose + 2-oxoglutarate = UDP-beta-L-threo-pentopyranos-4-ulose + L-glutamate [RHEA:24710]
Member: undecaprenyl-phosphate 4-deoxy-4-formamido-L-arabinose transferase (EC 2.4.2.53). Genes: arnC (SY86_00640, A0A0M2KLF3)
  UDP-4-deoxy-4-formamido-beta-L-arabinose + di-trans,octa-cis-undecaprenyl phosphate = 4-deoxy-4-formamido-alpha-L-arabinopyranosyl di-trans,octa-cis-undecaprenyl phosphate + UDP [RHEA:27722]
Member: 4-deoxy-4-formamido-L-arabinose-phosphoundecaprenol deformylase (EC 3.5.1.n3). Genes: arnD (SY86_00650, A0A0M2KFB5)
  4-deoxy-4-formamido-alpha-L-arabinopyranosyl di-trans,octa-cis-undecaprenyl phosphate + H2O = 4-amino-4-deoxy-alpha-L-arabinopyranosyl di-trans,octa-cis-undecaprenyl phosphate + formate [RHEA:27734]
Member: Kdo2-lipid IVA acyltransferase (EC 2.3.1.241). Genes: lpxL (SY86_04660, A0A0M2KD19)
  an alpha-Kdo-(2->4)-alpha-Kdo-(2->6)-lipid IVA + a fatty acyl-[ACP] = an alpha-Kdo-(2->4)-alpha-Kdo-(2->6)-(acyl)-lipid IVA + holo-[ACP] [RHEA:69396]
Member: acyl-Kdo2-lipid IVA acyltransferase (EC 2.3.1.243). Genes: lpxM (SY86_10755, A0A0M2KFS5)
  an alpha-Kdo-(2->4)-alpha-Kdo-(2->6)-(acyl)-lipid IVA + a fatty acyl-[ACP] = an alpha-Kdo-(2->4)-alpha-Kdo-(2->6)-lipid A + holo-[ACP] [RHEA:69400]
Member: Kdo2-lipid IVA palmitoleoyltransferase (EC 2.3.1.242). Genes: lpxP (SY86_20580, A0A0M2KJ38)
  an alpha-Kdo-(2->4)-alpha-Kdo-(2->6)-lipid IVA + a fatty acyl-[ACP] = an acyl-alpha-Kdo-(2->4)-alpha-Kdo-(2->6)-lipid IVA + holo-[ACP] [RHEA:74287]
Other members. Genes: arnE (SY86_00660, A0A0M2KL83), arnF (SY86_00665, A0A0M2KLF7)

Pathway: lipopolysaccharide biosynthesis (bacterial outer membrane biogenesis) in Erwinia tracheiphila.
